Organism: Dorcoceras hygrometricum. Proteins placed by automatic annotation (unreviewed entries).

Other members. Genes: F511_44170 (A0A2Z6ZYF9)

Pathway: beta-alanine biosynthesis (amino-acid biosynthesis) in Dorcoceras hygrometricum.
